Fatty acid beta-oxidation in Flavobacterium micromati

Class: Lipid metabolism. Proteins placed by automatic annotation (unreviewed entries).

Member: 3-hydroxyacyl-CoA dehydrogenase (EC 1.1.1.35). Genes: SAMN05444372_1185 (A0A1M5QMZ0)
  a (3S)-3-hydroxyacyl-CoA + NAD(+) = a 3-oxoacyl-CoA + NADH + H(+) [RHEA:22432]
